# Exopolysaccharide biosynthesis - Campylobacter porcelli
KEGG pathway camy00543
Organism: Campylobacter porcelli (Prokaryotes > Bacteria > Campylobacterota > Campylobacter)
The steps and any description are KEGG's general ones. This genome's genes are matched to them by orthology.
Class: Metabolism > Glycan biosynthesis and metabolism

## Genes
- cysE (CSUIS_0739): serine O-acetyltransferase [K00640; EC 2.3.1.30]
- CSUIS_0667: alginate O-acetyltransferase complex protein AlgI [K19294]
